Organism: Primorskyibacter flagellatus. Proteins placed by automatic annotation (unreviewed entries).

Member: apolipoprotein N-acyltransferase (EC 2.3.1.269). Genes: lnt (SAMN06295998_11028, A0A1W2D0G8)
  N-terminal S-1,2-diacyl-sn-glyceryl-L-cysteinyl-[lipoprotein] + a glycerophospholipid = N-acyl-S-1,2-diacyl-sn-glyceryl-L-cysteinyl-[lipoprotein] + a 2-acyl-sn-glycero-3-phospholipid + H(+) [RHEA:48228]

Pathway: lipoprotein biosynthesis (N-acyl transfer) (protein modification) in Primorskyibacter flagellatus.
